Gut microbiome atlas model msp_0018: Polyketide sugar unit biosynthesis
Organism: Eisenbergiella massiliensis (metagenomic species pangenome msp_0018)
3 reactions.
The model file names no subsystems; reactions are grouped by the subsystem or pathway that their identifiers have in BiGG, VMH, KEGG or MetaCyc, so a group may be only a fragment of its pathway.

- 2-Oxoglutarate + dTDP-3-amino-3,6-dideoxy-D-glucose → L-Glutamate + dTDP-3-oxo-6-deoxy-D-glucose in the cytosol. rxn04285 (EC 2.6.1.89), no gene assigned.
- 2-Oxoglutarate + dTDP-3-amino-3,4,6-trideoxy-D-glucose → L-Glutamate + dTDP-3-oxo-4,6-dideoxy-D-glucose in the cytosol. rxn04288 (EC 2.6.1.-), no gene assigned.
- NADPH + H+ + dTDP-3,4-dioxo-2,6-dideoxy-D-glucose ⇌ NADP + dTDP-4-oxo-2,6-dideoxy-D-glucose in the cytosol. dTDP-4-oxo-2,6-dideoxy-D-glucose:NADP+ 3-oxidoreductase (EC 1.1.1.-), no gene assigned.